# Photosynthesis > photophosphorylation > photosystem II > photosynthetic acclimation > non-photochemical quenching (NPQ) > qE/qZ-type quenching > xanthophyll cycle > zeaxanthin epoxidase (ZEP)

Organism: Chlamydomonas reinhardtii
Source: MapMan bin assignment (PLAZA 5.0)

Genes assigned to this bin (1):
- CHLRE_02g082550v5 (uncharacterized protein)

Identifier: 1.1.1.5.3.1.2.2
Parent bin: Photosynthesis > photophosphorylation > photosystem II > photosynthetic acclimation > non-photochemical quenching (NPQ) > qE/qZ-type quenching > xanthophyll cycle
